One subsystem of 2497436.3 (emmamglass/ProbioticsAndWomensHealth), a genome-scale metabolic model of Enterobacter quasiroggenkampii: 17 reactions and 20 genes.
The model file names no subsystems; reactions are grouped by the subsystem or pathway that their identifiers have in BiGG, VMH, KEGG or MetaCyc, so a group may be only a fragment of its pathway.
Gene identifiers with a prefix, such as mtuh:I917_06110, appear to be sequence matches in KEGG and can belong to other species.

1. Molybdenum Cofactor Biosynthesis Protein 1, EC 4.1.99.18
   H2O + GTP -> 8-amino-2,12,12-trihydroxy-4,4a,5a,6,9,10,11,11a,12,12a-decahydro-[1,3,2]dioxaphosphinino[4',5':5,6]pyrano[3,2-g]pteridine 2-oxide + PPi + H+  (cytosol)
   Genes: mtuh:I917_06110 or lni:CWR52_05550

2. Aminodeoxychorismate Synthase, EC 2.6.1.85
   L-Glutamine + Chorismate <-> L-Glutamate + ADC  (cytosol)
   Genes: roa:Pd630_LPD03332 or hco:LOKO_02855 or ern:BFV67_13085 or ern:BFV67_20365

3. 7,8-dihydrofolate synthetase, EC 6.3.2.12, 6.3.2.17
   Dihydropteroate + ATP + L-Glutamate -> ADP + Phosphate + H+ + Dihydrofolate  (cytosol)
   Genes: ern:BFV67_15505

4. Aminodeoxychorismate Lyase, EC 4.1.3.38
   ADC -> ABEE + Pyruvate + H+  (cytosol)
   Genes: lni:CWR52_03650

5. (2-amino-4-hydroxy-7,8-dihydropteridin-6-yl)methyl-diphosphate:4-aminobenzoate 2-amino-4-hydroxydihydropteridine-6-methenyltransferase, EC 2.5.1.15
   2-Amino-4-hydroxy-6-hydroxymethyl-7-8-dihydropteridinediphosphate + ABEE -> PPi + Dihydropteroate  (cytosol)
   Genes: lni:CWR52_15260

6. 2-Amino-4-hydroxy-6-hydroxymethyl-7,8-dihydropteridine:4-, EC 2.5.1.15
   ABEE + 6-hydroxymethyl dihydropterin <-> H2O + Dihydropteroate  (cytosol)
   Genes: lni:CWR52_15260

7. 7-carboxy-7-carbaguanine:ammonia ligase (ADP-forming), EC 6.3.4.20
   2-amino-4-oxo-4,7-dihydro-3H-pyrrolo[2,3-d]pyrimidine-5-carboxylate + ATP + NH3 -> 7-Cyano-7-deazaguanine + H2O + ADP + Phosphate + H+  (cytosol)
   Genes: ebg:FAI37_01500

8. Gtp 8,9-Hydrolase, EC 3.5.4.16
   H2O + GTP -> Formamidopyrimidine nucleoside triphosphate + H+  (cytosol)
   Genes: eau:DI57_04140 or euu:ADJ67_04210

9. Formamidopyrimidine Nucleoside Triphosphate Amidohydrolase, EC 3.5.4.16
   H2O + Formamidopyrimidine nucleoside triphosphate <-> 2,5-Diaminopyrimidine nucleoside triphosphate + Formate + H+  (cytosol)
   Genes: eau:DI57_04140 or euu:ADJ67_04210

10. 2,5-Diaminopyrimidine Nucleoside Triphosphate Mutase, EC 3.5.4.16
   2,5-Diaminopyrimidine nucleoside triphosphate <-> 2,5-Diamino-6-(5'-triphosphoryl-3',4'-trihydroxy-2'-oxopentyl)- amino-4-oxopyrimidine  (cytosol)
   Genes: eau:DI57_04140 or euu:ADJ67_04210

11. 2-Amino-4-Hydroxy-6-(Erythro-1,2,3-Trihydroxypropyl) Dihydropteridine Triphosphate Hydrolase, EC 3.5.4.16
   2,5-Diamino-6-(5'-triphosphoryl-3',4'-trihydroxy-2'-oxopentyl)- amino-4-oxopyrimidine -> H2O + 7,8-Dihydroneopterin 3'-triphosphate  (cytosol)
   Genes: eau:DI57_04140 or euu:ADJ67_04210

12. 2-Amino-4-Hydroxy-6-(Erythro-1,2,3-Trihydroxypropyl) Dihydropteridine Triphosphate Phosphohydrolase (Alkaline Optimum), EC 3.1.3.1
   7,8-Dihydroneopterin 3'-triphosphate + 3 H2O -> 3 Phosphate + 2 H+ + Dihydroneopterin  (cytosol)
   Genes: lni:CWR52_07525 or llm:llmg_1854

13. Dihydroneopterin Aldolase, EC 4.1.2.25
   Dihydroneopterin <-> Glycolaldehyde + 6-hydroxymethyl dihydropterin  (cytosol)
   Genes: pbf:CFX0092_A3388 or lni:CWR52_16015

14. 2-amino-4-hydroxy-6-hydroxymethyldihydropteridine diphosphokinase, EC 2.7.6.3
   ATP + 6-hydroxymethyl dihydropterin <-> AMP + 2 H+ + 2-Amino-4-hydroxy-6-hydroxymethyl-7-8-dihydropteridinediphosphate  (cytosol)
   Genes: ern:BFV67_03730

15. Dihydroneopterin triphosphate pyrophosphatase, EC 3.6.1.-, 3.6.1.67
   H2O + 7,8-Dihydroneopterin 3'-triphosphate -> Dihydroneopterin phosphate + PPi + H+  (cytosol)
   Genes: ern:BFV67_13355 or rev:HUE57_15185

16. 2-Amino-4-Hydroxy-6-(Erythro-1,2,3-Trihydroxypropyl) Dihydropteridine Triphosphate Lyase, EC 4.2.3.12
   7,8-Dihydroneopterin 3'-triphosphate <-> 6-Pyruvoyltetrahydropterin + Triphosphate  (cytosol)
   Genes: ern:BFV67_17550

17. 7,8-Dihydroneopterin 3'-Triphosphate Acetaldehyde-Lyase (6-Carboxy-5,6,7,8-Tetrahydropterin And Triphosphate-Forming), EC 4.1.2.50
   H2O + 7,8-Dihydroneopterin 3'-triphosphate <-> 2-amino-4-oxo-3,4,5,6,7,8-hexahydropteridine-6-carboxylate + H+ + Acetaldehyde + Triphosphate  (cytosol)
   Genes: ern:BFV67_17550

Genes: ern:BFV67_15505, mtuh:I917_06110, lni:CWR52_05550, pbf:CFX0092_A3388, lni:CWR52_16015, lni:CWR52_07525, llm:llmg_1854, lni:CWR52_03650, lni:CWR52_15260, roa:Pd630_LPD03332, hco:LOKO_02855, ern:BFV67_13085, ern:BFV67_20365, ern:BFV67_13355, rev:HUE57_15185, ebg:FAI37_01500, ern:BFV67_17550, eau:DI57_04140, euu:ADJ67_04210, ern:BFV67_03730

Subsystem: Folate biosynthesis